mannitol biosynthesis

Organism: Dioscorea rotundata
Source: DrotundataCyc enzyme list, placed on PMN pathways by enzyme name (computationally predicted pathway/genome database)

Identifier: PWY-3881
Pathway class: Alditol Biosynthesis
Evidence in the reference record: computational

Summary (from the reference record of this pathway):
Mannitol, a six carbon polyol, is the most widely distributed sugar alcohol in nature and has been reported in more than 100 species of vascular plants. Mannitol is known as a 'compatible solute' because its accumulation does not interfere with normal metabolism. High compatible solute concentrations prevent loss of water or balance salt accumulation; however protection may also occur at concentrations too low for significant osmotic effects. It has been suggested that sugar alcohols, because of their water-like hydroxyl groups, may mimic the structure of water and maintain an artificial sphere of hydration around macromolecules. They have also been postulated as scavengers of activated oxygen species preventing peroxidation of lipids and resulting cell damage. In plants, mannitol comprises a significant portion of the soluble carbohydrates in many species. Mannitol synthesis occurs simultaneously with either sucrose synthesis or with raffinose saccharide synthesis. To date no plants have been found that only produce mannitol. Mannitol is a major photosynthetic product and form of transportable carbohydrate comprising 10 to 60% of the soluble carbohydrates. Additionally, mannitol-producing plants exhibit a high degree of salt tolerance. In higher plants, mannitol biosynthesis occurs via the isomerization of fructose-6-phosphate to mannose-6-phosphate which is in turn converted to mannitol-1-phosphate by the NADPH-dependent mannose-6-phosphate reductase, M6PR. The final step of conversion of mannitol-1-phosphate to mannitol is irreversible. Interestingly, transgenic Arabidopsis plants overexpressing Apium graveolens M6PR were shown to produce mannitol but also a mannitol-derivative: 1-O-β-D-glucopyranosyl-D-mannitol (GPM), one of two constituents of the industrial sweetener isomalt. Incidentally, these transgenic plants were also shown to have increased salt-tolerance without any observed phenotypical defects.

Reactions in order:
1. β-D-fructofuranose 6-phosphate <=> D-mannopyranose 6-phosphate (EC 5.3.1.8; MANNPISOM-RXN)
   enzyme: mannose-6-phosphate isomerase, encoded by DRNTG_27055, DRNTG_27753
2. D-mannopyranose 6-phosphate + NADPH + H+ => NADP+ + D-mannitol 1-phosphate (EC 1.1.1.224; MANNOSE-6-PHOSPHATE-6-REDUCTASE-RXN)
   enzyme: mannose 6-phosphate reductase, encoded by DRNTG_28474
3. H2O + D-mannitol 1-phosphate => phosphate + D-mannitol (EC 3.1.3.22; MANNITOL-1-PHOSPHATASE-RXN)
   enzyme: mannitol-1-phosphatase, encoded by DRNTG_28535

Genes (4): DRNTG_27055, DRNTG_27753, DRNTG_28474, DRNTG_28535
